Organism: Homo sapiens
Evidence: text mining, prediction, high-throughput screens or automatic expansion of pathway diagrams; not curated as such by hand

Text-mined or predicted regulation:
- Transcription factors without a cited paper, each regulates transcription of [this gene product]: CEBPA, CTCF, EGR1, FOS, FOXA1, MITF, PRDM14, RUNX1, SOX2, STAT1, TAL1, TFAP2C, TP53 [PAZAR, DoRothEA confidence D]; GATA3 [JASPAR, PAZAR, DoRothEA confidence C]; HOXB13, MAFF, NCOA3, NME2, NR2F2, POU2F1, SOX11, TERF2, XBP1 [ReMap, DoRothEA confidence D]; ZZZ3 [ENCODE-proximal]

Target: CDH9
Identifier: Q9ULB4
Protein name: Cadherin-9